# Cysteine and methionine metabolism - Streptococcus suivaginalis
KEGG pathway ssuv00270
Organism: Streptococcus suivaginalis (Prokaryotes > Bacteria > Bacilli > Streptococcus)
Projected from a reference pathway through KEGG orthologs, so not all of it need apply to this organism.
Only part of this genome's gene assignments is listed here.
Class: Metabolism > Amino acid metabolism

Cysteine and methionine are sulfur-containing amino acids. Cysteine is synthesized from serine through different pathways in different organism groups. In bacteria and plants, cysteine is converted from serine (via acetylserine) by transfer of hydrogen sulfide. In animals, methionine-derived homocysteine is used as sulfur source and its condensation product with serine (cystathionine) is converted to cysteine. Cysteine is metabolized to pyruvate in multiple routes. Methionine is an essential amino acid, which animals cannot synthesize. In bacteria and plants, methionine is synthesized from aspartate. S-Adenosylmethionine (SAM), synthesized from methionine and ATP, is a methyl group donor in many important transfer reactions including DNA methylation for regulation of gene expression. SAM may also be used to regenerate methionine in the methionine salvage pathway.

Cysteine biosynthesis, serine => cysteine (module M00021, complete in this genome)
1. L-Serine <=> O-Acetyl-L-serine. L-Serine + Acetyl-CoA <=> O-Acetyl-L-serine + CoA (R00586, EC 2.3.1.30). Catalysed by serine O-acetyltransferase: cysE (PXH68_08190).
2. O-Acetyl-L-serine + Hydrogen sulfide => L-Cysteine. O-Acetyl-L-serine + Hydrogen sulfide <=> L-Cysteine + Acetate (R00897, EC 2.5.1.47). Catalysed by cysteine synthase: cysK (PXH68_02095).

Further reactions
- L-Methionine => S-Adenosyl-L-methionine. Orthophosphate + Diphosphate + S-Adenosyl-L-methionine <=> ATP + L-Methionine + H2O (R00177, EC 2.5.1.6). Catalysed by S-adenosylmethionine synthetase: metK (PXH68_02590).
- S-Adenosylmethioninamine => 5'-Methylthioadenosine. S-Adenosylmethioninamine + Putrescine <=> 5'-Methylthioadenosine + Spermidine (R01920, EC 2.5.1.16). Catalysed by spermidine synthase: speE (PXH68_03490).
- L-Homoserine <=> O-Succinyl-L-homoserine. Succinyl-CoA + L-Homoserine <=> CoA + O-Succinyl-L-homoserine (R01777, EC 2.3.1.46). Catalysed by homoserine O-succinyltransferase/O-acetyltransferase: metA (PXH68_05450).
- L-Homoserine => O-Phospho-L-homoserine. ATP + L-Homoserine <=> ADP + O-Phospho-L-homoserine (R01771, EC 2.7.1.39). Catalysed by homoserine kinase: thrB (PXH68_04760).
- L-Homocysteine => L-Methionine. 5-Methyltetrahydropteroyltri-L-glutamate + L-Homocysteine <=> Tetrahydropteroyltri-L-glutamate + L-Methionine (R04405, EC 2.1.1.14). Catalysed by 5-methyltetrahydropteroyltriglutamate--homocysteine methyltransferase: metE (PXH68_07510).
- L-Homoserine => O-Acetyl-L-homoserine. Acetyl-CoA + L-Homoserine <=> CoA + O-Acetyl-L-homoserine (R01776, EC 2.3.1.31). Catalysed by homoserine O-succinyltransferase/O-acetyltransferase: metA.
- L-Serine => Dehydroalanine. L-Serine <=> Dehydroalanine + H2O (R00590, EC 4.3.1.17). Catalysed by L-serine dehydratase: sdaAB (PXH68_09710), sdaAA (PXH68_09715).
- O-Phospho-L-serine <=> 3-Phosphonooxypyruvate. O-Phospho-L-serine + 2-Oxoglutarate <=> 3-Phosphonooxypyruvate + L-Glutamate (R04173, EC 2.6.1.52). Catalysed by phosphoserine aminotransferase: serC (PXH68_05945).
- O-Phospho-L-serine => L-Cysteine. O-Phospho-L-serine + Hydrogen sulfide <=> L-Cysteine + Orthophosphate (R07274, EC 2.5.1.47). Catalysed by cysteine synthase: cysK.

Modules complete in this genome
- Cysteine biosynthesis, serine => cysteine (M00021)
